Glyoxylate and dicarboxylate metabolism - Streptomyces nitrosporeus
KEGG pathway snk00630
Organism: Streptomyces nitrosporeus (Prokaryotes > Bacteria > Actinomycetota > Streptomyces)
Genes are placed on KEGG's reference pathway by orthology. The organism may not use every step.
Class: Metabolism > Carbohydrate metabolism

## Glyoxylate cycle (module M00012, partly present)
(1) Acetyl-CoA + Oxaloacetate <=> Citrate. Citrate + CoA <=> Acetyl-CoA + H2O + Oxaloacetate (R00351, EC 2.3.3.1). Catalysed by citrate synthase: CP967_07550, CP967_07555, CP967_14245, CP967_22680.
(2) Citrate <=> cis-Aconitate. Citrate <=> cis-Aconitate + H2O (R01325, EC 4.2.1.3). Catalysed by aconitate hydratase: acnA (CP967_06000).
(3) cis-Aconitate <=> Isocitrate. Isocitrate <=> cis-Aconitate + H2O (R01900, EC 4.2.1.3). Catalysed by aconitate hydratase: acnA.
(4) Isocitrate => Glyoxylate. Reaction R00479. No gene is listed for this step.
(5) Acetyl-CoA + Glyoxylate <=> (S)-Malate. (S)-Malate + CoA <=> Acetyl-CoA + H2O + Glyoxylate (R00472, EC 2.3.3.9). Catalysed by malate synthase: CP967_04825.
(6) (S)-Malate <=> Oxaloacetate. (S)-Malate + NAD+ <=> Oxaloacetate + NADH + H+ (R00342, EC 1.1.1.37). Catalysed by malate dehydrogenase: CP967_12830.

## Propanoyl-CoA metabolism, propanoyl-CoA => succinyl-CoA (module M00741, partly present)
(1) Propanoyl-CoA => (S)-Methylmalonyl-CoA. ATP + Propanoyl-CoA + HCO3- <=> ADP + Orthophosphate + (S)-Methylmalonyl-CoA (R01859, EC 6.4.1.3). Catalysed by acetyl-CoA/propionyl-CoA/long-chain acyl-CoA carboxylase, biotin carboxylase, biotin carboxyl carrier protein: CP967_12225; propionyl-CoA/long-chain acyl-CoA carboxylase carboxyl transferase subunit: CP967_12205; acyl-CoA carboxylase epsilon subunit: CP967_12210.
(2) (S)-Methylmalonyl-CoA => (R)-Methylmalonyl-CoA. (R)-Methylmalonyl-CoA <=> (S)-Methylmalonyl-CoA (R02765, EC 5.1.99.1). Catalysed by methylmalonyl-CoA/ethylmalonyl-CoA epimerase: mce (CP967_09920).
(3) (R)-Methylmalonyl-CoA <=> Succinyl-CoA (R00833, EC 5.4.99.2). Catalysed by methylmalonyl-CoA mutase, N-terminal domain: CP967_12510.

## Further reactions
* Acetyl-CoA => Acetoacetyl-CoA. 2 Acetyl-CoA <=> CoA + Acetoacetyl-CoA (R00238, EC 2.3.1.16, 2.3.1.9). Catalysed by acetyl-CoA C-acetyltransferase: CP967_01610, CP967_02405, CP967_03120, CP967_03255, CP967_05320, CP967_09915, CP967_19850, CP967_20715.
* (2S)-Ethylmalonyl-CoA <=> (2R)-Ethylmalonyl-CoA (R09979, EC 5.1.99.1). Catalysed by methylmalonyl-CoA/ethylmalonyl-CoA epimerase: mce.
* (2R)-Ethylmalonyl-CoA <=> (2S)-Methylsuccinyl-CoA (R09292, EC 5.4.99.63). Catalysed by ethylmalonyl-CoA mutase: CP967_03940.
* 2-Phosphoglycolate => Glycolate. 2-Phosphoglycolate + H2O <=> Glycolate + Orthophosphate (R01334, EC 3.1.3.18). Catalysed by phosphoglycolate phosphatase: CP967_14710, CP967_18095.
* Glycolate + Oxygen <=> Glyoxylate + Hydrogen peroxide (R00475, EC 1.1.3.15). Catalysed by glycolate dehydrogenase FAD-linked subunit: CP967_21670.
* Hydrogen peroxide => Oxygen. 2 Hydrogen peroxide <=> Oxygen + 2 H2O (R00009, EC 1.11.1.6). Catalysed by catalase: CP967_32010, CP967_01550, CP967_04980, CP967_10980.
* Glycine => L-Serine. 5,10-Methylenetetrahydrofolate + Glycine + H2O <=> Tetrahydrofolate + L-Serine (R00945, EC 2.1.2.1). Catalysed by glycine hydroxymethyltransferase: CP967_09545, CP967_10075, CP967_10425.
* Glycine => Ammonia. Glycine + Tetrahydrofolate + NAD+ <=> 5,10-Methylenetetrahydrofolate + Ammonia + CO2 + NADH + H+ (R01221, EC 1.4.1.27). Catalysed by glycine cleavage system P protein (glycine dehydrogenase): gcvP (CP967_29705); dihydrolipoyl dehydrogenase: lpdA (CP967_25165); glycine cleavage system T protein (aminomethyltransferase): gcvT (CP967_09535); glycine cleavage system H protein: gcvH (CP967_09540).
* L-Glutamate => L-threo-3-Methylaspartate. L-threo-3-Methylaspartate <=> L-Glutamate (R00262, EC 5.4.99.1). Catalysed by methylaspartate mutase sigma subunit: CP967_24780; methylaspartate mutase epsilon subunit: CP967_24785.
* Glyoxylate => 2-Hydroxy-3-oxopropanoate. 2 Glyoxylate <=> 2-Hydroxy-3-oxopropanoate + CO2 (R00013, EC 4.1.1.47). Catalysed by tartronate-semialdehyde synthase: gcl (CP967_04985).
* Formate <=> CO2. Formate + NAD+ <=> H+ + CO2 + NADH (R00519, EC 1.17.1.9). Catalysed by formate dehydrogenase major subunit: CP967_32510; formate dehydrogenase iron-sulfur subunit: CP967_32515.
* 2-Oxoglutarate + Glyoxylate => 2-Hydroxy-3-oxoadipate. 2-Hydroxy-3-oxoadipate + CO2 <=> 2-Oxoglutarate + Glyoxylate (R00474, EC 2.2.1.5). Catalysed by multifunctional 2-oxoglutarate metabolism enzyme: CP967_10570.
* Glycolate => Glyoxylate. Glycolate + Acceptor <=> Glyoxylate + Reduced acceptor (R00476, EC 1.1.99.14). Catalysed by glycolate dehydrogenase FAD-linked subunit: CP967_21670.
* L-Glutamate => L-Glutamine. ATP + L-Glutamate + Ammonia <=> ADP + Orthophosphate + L-Glutamine (R00253, EC 6.3.1.2). Catalysed by glutamine synthetase: CP967_28350, CP967_15060, glnA (CP967_24865), CP967_25065, glnA (CP967_25090).
* Hydroxypyruvate <=> 2-Hydroxy-3-oxopropanoate (R01394, EC 5.3.1.22). Catalysed by hydroxypyruvate isomerase: CP967_04970.
* D-Glycerate <=> 2-Hydroxy-3-oxopropanoate. D-Glycerate + NAD+ <=> 2-Hydroxy-3-oxopropanoate + NADH + H+ (R01745, EC 1.1.1.60). Catalysed by 2-hydroxy-3-oxopropionate reductase: CP967_04975.
* D-Glycerate <=> 2-Hydroxy-3-oxopropanoate. D-Glycerate + NADP+ <=> 2-Hydroxy-3-oxopropanoate + NADPH + H+ (R01747, EC 1.1.1.60). Catalysed by 2-hydroxy-3-oxopropionate reductase: CP967_04975.
* D-Glycerate => 2-Phospho-D-glycerate. D-Glycerate + ATP <=> 2-Phospho-D-glycerate + ADP (R08572, EC 2.7.1.165). Catalysed by glycerate 2-kinase: CP967_04010.
* Acetate => Acetyl-CoA. ATP + Acetate + CoA <=> AMP + Diphosphate + Acetyl-CoA (R00235, EC 6.2.1.1). Catalysed by acetyl-CoA synthetase: CP967_05000, acs (CP967_18630), CP967_24795.
* 4-Hydroxy-2-oxoglutarate <=> Pyruvate + Glyoxylate (R00470, EC 4.1.3.42). Catalysed by 2-dehydro-3-deoxyphosphogluconate aldolase / (4S)-4-hydroxy-2-oxoglutarate aldolase: eda (CP967_24405).
* N-Formylderivatives => Formate. 10-Formyltetrahydrofolate + H2O <=> Formate + Tetrahydrofolate (R00944, EC 3.5.1.10). Catalysed by formyltetrahydrofolate deformylase: purU (CP967_14180).

## Modules complete in this genome
* Glycine cleavage system (M00621)
